Organism: Cryobacterium fucosi. Proteins placed by automatic annotation (unreviewed entries).

Member: phosphoenolpyruvate guanylyltransferase (EC 2.7.7.105). Genes: cofC (E3T48_14315, A0A4R9B1G5)
  phosphoenolpyruvate + GTP + H(+) = enolpyruvoyl-2-diphospho-5'-guanosine + diphosphate [RHEA:30519]

Pathway: coenzyme F420 biosynthesis (cofactor biosynthesis) in Cryobacterium fucosi.
